# Base excision repair - Escherichia sp. E4742
KEGG pathway esz03410
Organism: Escherichia sp. E4742 (Prokaryotes > Bacteria > Enterobacteria > Escherichia)
The steps and any description are KEGG's general ones. This genome's genes are matched to them by orthology.
Class: Genetic Information Processing > Replication and repair

[Genes]
* FEM44_23095: endonuclease III [K10773; EC 3.2.2.-, 4.2.99.18]
* FEM44_02905: uracil-DNA glycosylase [K03648; EC 3.2.2.27]
* mutY (FEM44_04705): A/G-specific adenine glycosylase [K03575; EC 3.2.2.31]
* mutM (FEM44_10880): bifunctional DNA-formamidopyrimidine glycosylase/DNA-(apurinic or apyrimidinic site) lyase [K10563; EC 3.2.2.23, 4.2.99.18]
* FEM44_17975: endonuclease VIII [K05522; EC 3.2.2.-, 4.2.99.18]
* alkA (FEM44_00195): DNA-3-methyladenine glycosylase 2 [K01247; EC 3.2.2.21]
* tag (FEM44_08925): DNA-3-methyladenine glycosylase I [K01246; EC 3.2.2.20]
* FEM44_06395: G/U mismatch-specific DNA glycosylase [K03649; EC 3.2.2.28]
* xthA (FEM44_23675): exodeoxyribonuclease III [K01142; EC 3.1.11.2]
* FEM44_01040: deoxyribonuclease IV [K01151; EC 3.1.21.2]
* polA (FEM44_09295): DNA polymerase I [K02335; EC 2.7.7.7]
* recJ (FEM44_04330): single-stranded-DNA-specific exonuclease RecJ [K07462; EC 3.1.-.-]
* ligA (FEM44_02115): NAD-dependent DNA ligase LigA [K01972; EC 6.5.1.2]
* ligB (FEM44_10820): NAD-dependent DNA ligase LigB [K01972; EC 6.5.1.2]
